Organism: Malassezia restricta CBS 7877. Proteins placed by automatic annotation (unreviewed entries).

Sub-pathway: CTP from UDP
Step 2 of 2: CTP synthase (glutamine hydrolyzing) (EC 6.3.4.2). Genes: URA7 (DNF11_0948, A0A3G2S493)
  UTP + L-glutamine + ATP + H2O = CTP + L-glutamate + ADP + phosphate + 2 H(+) [RHEA:26426]

Pathway: CTP biosynthesis via de novo pathway (pyrimidine metabolism) in Malassezia restricta CBS 7877.
